Organism: Propioniciclava coleopterorum. Proteins placed by automatic annotation (unreviewed entries).

Sub-pathway: pyridoxal 5'-phosphate from pyridoxine 5'-phosphate
Step 1 of 1: pyridoxal 5'-phosphate synthase (EC 1.4.3.5). Genes: pdxH (G7070_07320, A0A6G7Y5M7)
  pyridoxine 5'-phosphate + O2 = pyridoxal 5'-phosphate + H2O2 [RHEA:15149]
  pyridoxamine 5'-phosphate + O2 + H2O = pyridoxal 5'-phosphate + H2O2 + NH4(+) [RHEA:15817]

Pathway: pyridoxal 5'-phosphate salvage (cofactor metabolism) in Propioniciclava coleopterorum.
